EMBL GEMs Nonlabens ulvanivorans PLR: Transport
Organism: Nonlabens ulvanivorans PLR
41 reactions and 19 genes.
The model file names no subsystems; reactions are grouped by the subsystem or pathway that their identifiers have in BiGG, VMH, KEGG or MetaCyc, so a group may be only a fragment of its pathway.

1. 3  AMP transport inout via proton symport (3AMPt6)
   3'-AMP [extracellular space] + H+ [extracellular space] <=> H+ [cytosol] + 3'-AMP [cytosol]

2. 4 aminobenzoate extracellular to cytosol (ABZtex)
   4-Aminobenzoate [extracellular space] <=> 4-Aminobenzoate [cytosol]

3. Acetoin transport via ABC system (ACTNabc)
   ATP [cytosol] + H2O [cytosol] + R Acetoin [extracellular space] => ADP [cytosol] + H+ [cytosol] + Phosphate [cytosol] + R Acetoin [cytosol]

4. L aspartate reversible transport via proton symport (ASPt2r)
   L-Aspartate [extracellular space] + H+ [extracellular space] <=> L-Aspartate [cytosol] + H+ [cytosol]
   Genes: WP_036580708.1

5. Oligo-cellulose (6) transport via ABC system (CEL6abc)
   ATP [cytosol] + H2O [cytosol] + Cellulose (n=6 repeating units) [extracellular space] => ADP [cytosol] + H+ [cytosol] + Phosphate [cytosol] + Cellulose (n=6 repeating units) [cytosol]

6. Choline sulfate transport in via ABC system (CHOLSabc_1)
   ATP [cytosol] + H2O [cytosol] + Choline sulfate [extracellular space] => ADP [cytosol] + H+ [cytosol] + Phosphate [cytosol] + Choline sulfate [cytosol]

7. Citrate transport in via Ni complex (CITt12)
   Citrate [extracellular space] + H+ [extracellular space] + Nickel [extracellular space] => Citrate [cytosol] + H+ [cytosol] + Nickel [cytosol]

8. Copper export via ATPase (Cut1), EC 3.6.3.4
   ATP [cytosol] + Cu2+ [cytosol] + H2O [cytosol] => ADP [cytosol] + H+ [cytosol] + Phosphate [cytosol] + Cu2+ [extracellular space]
   Genes: WP_036581082.1

9. Cys Gly transport in via symport (CYSGLYt2ir)
   Cys-Gly [extracellular space] + H+ [extracellular space] => Cys-Gly [cytosol] + H+ [cytosol]

10. Diacetyl transport out via proton antiport (DACTt3)
   H+ [extracellular space] + Diacetyl [cytosol] => H+ [cytosol] + Diacetyl [extracellular space]

11. D-alanine transport via proton symport (DALAt2r)
   D-Alanine [extracellular space] + H+ [extracellular space] <=> D-Alanine [cytosol] + H+ [cytosol]
   Genes: WP_036585179.1

12. D-serine transport via proton symport (DSERt2)
   H+ [extracellular space] + D-Serine [extracellular space] <=> H+ [cytosol] + D-Serine [cytosol]
   Genes: WP_036585179.1

13. Iron (II) transport via ABC system (FE2abc)
   ATP [cytosol] + H2O [cytosol] + Fe2+ [extracellular space] => ADP [cytosol] + Fe2+ [cytosol] + H+ [cytosol] + Phosphate [cytosol]
   Genes: WP_036580021.1 or WP_036582886.1

14. D galactose transport in via proton symport (GALt2)
   D-Galactose [extracellular space] + H+ [extracellular space] => D-Galactose [cytosol] + H+ [cytosol]
   Genes: WP_036584256.1

15. Galactitol transport via PEP:Pyr PTS (GALTpts)
   Phosphoenolpyruvate [cytosol] + Galactitol [extracellular space] => Galactitol 1-phosphate [cytosol] + Pyruvate [cytosol]

16. Glucan transport via ATP transporter (GLUCAN2abc)
   ATP [cytosol] + H2O [cytosol] + Beta-1,3/1,4-glucan (Barley, n=6, Glc beta1->3,4 Glc) [extracellular space] => ADP [cytosol] + H+ [cytosol] + Phosphate [cytosol] + Beta-1,3/1,4-glucan (Barley, n=6, Glc beta1->3,4 Glc) [cytosol]

17. Glucan transport via ATP transporter (GLUCANabc)
   ATP [cytosol] + H2O [cytosol] + Beta-1,3/1,4-glucan (Barley, n=4, Glc beta1->3,4 Glc) [extracellular space] => ADP [cytosol] + H+ [cytosol] + Phosphate [cytosol] + Beta-1,3/1,4-glucan (Barley, n=4, Glc beta1->3,4 Glc) [cytosol]

18. L glutamate transport via proton symport  reversible (GLUt2r)
   L-Glutamate [extracellular space] + H+ [extracellular space] <=> L-Glutamate [cytosol] + H+ [cytosol]
   Genes: WP_036580708.1

19. Na+/glutamate symport (GLUt4)
   L-Glutamate [extracellular space] + Sodium [extracellular space] => L-Glutamate [cytosol] + Sodium [cytosol]
   Genes: WP_036580708.1

20. Hexadecanoate transport via proton symport (HDCAt2pp)
   H+ [periplasm] + Hexadecanoate (n-C16:0) [periplasm] => H+ [cytosol] + Hexadecanoate (n-C16:0) [cytosol]
   Genes: WP_036584464.1

21. Ydroxyphenylacetate transport in via proton symporter (HPACt2r)
   H+ [extracellular space] + 4-Hydroxyphenylacetate [extracellular space] <=> H+ [cytosol] + 4-Hydroxyphenylacetate [cytosol]

22. Inositol transport in via proton symport (INSTt2)
   H+ [extracellular space] + Myo-Inositol [extracellular space] <=> H+ [cytosol] + Myo-Inositol [cytosol]

23. Potassium transport via uniport (facilitated diffusion) (Kt1)
   Potassium [extracellular space] => Potassium [cytosol]
   Genes: WP_036584543.1

24. Laminoribiose transport via ABC-transporter (LMN2abc)
   ATP [cytosol] + H2O [cytosol] + Laminaribiose [extracellular space] => ADP [cytosol] + H+ [cytosol] + Phosphate [cytosol] + Laminaribiose [cytosol]

25. L lysine transport out via proton antiport reversible (LYSt3r)
   L-Lysine [cytosol] + H+ [extracellular space] => H+ [cytosol] + L-Lysine [extracellular space]
   Genes: WP_036581652.1

26. Malate HNa lactate antiporter (MALt10)
   L-Lactate [cytosol] + Sodium [cytosol] + 2 H+ [extracellular space] + L-Malate [extracellular space] => 2 H+ [cytosol] + L-Malate [cytosol] + L-Lactate [extracellular space] + Sodium [extracellular space]
   Genes: nhaC

27. Maltose transport via ABC system (MALTabc), EC 3.6.3.19
   ATP [cytosol] + H2O [cytosol] + Maltose [extracellular space] => ADP [cytosol] + H+ [cytosol] + Maltose [cytosol] + Phosphate [cytosol]

28. MALTHPabc
   ATP [cytosol] + H2O [cytosol] + Maltoheptaose [extracellular space] => ADP [cytosol] + H+ [cytosol] + Maltoheptaose [cytosol] + Phosphate [cytosol]

29. Mannotetraose transport via ABC transporter (MANTTRabc)
   ATP [cytosol] + H2O [cytosol] + Mannotetraose [extracellular space] => ADP [cytosol] + H+ [cytosol] + Phosphate [cytosol] + Mannotetraose [cytosol]

30. Magnesium transport in/out via permease (no H+) (MGt5)
   Magnesium [extracellular space] => Magnesium [cytosol]
   Genes: WP_036579063.1 or WP_036582635.1

31. Manganese transport via ABC system (MNabc), EC 3.6.3.35
   ATP [cytosol] + H2O [cytosol] + Mn2+ [extracellular space] => ADP [cytosol] + H+ [cytosol] + Mn2+ [cytosol] + Phosphate [cytosol]
   Genes: WP_036582985.1 and WP_036582988.1 and R1T42_RS12565 and R1T42_RS12560

32. Manganese transport in via proton symport (MNt2)
   H+ [extracellular space] + Mn2+ [extracellular space] => H+ [cytosol] + Mn2+ [cytosol]
   Genes: WP_036581042.1

33. O-antigen unit (O5) translocase (OAO5t3pp)
   H+ [periplasm] + Undecaprenyl diphosphate galactose-rhamnose-mannose-abequose-acetyl [cytosol] => H+ [cytosol] + Undecaprenyl diphosphate galactose-rhamnose-mannose-abequose-acetyl [periplasm]

34. O-antigen unit (O5) translocase (OAO5t3ex)
   Undecaprenyl diphosphate galactose-rhamnose-mannose-abequose-acetyl [periplasm] => Undecaprenyl diphosphate galactose-rhamnose-mannose-abequose-acetyl [extracellular space]

35. Sulfate transport in via proton symport (SO4t2)
   H+ [extracellular space] + Sulfate [extracellular space] => H+ [cytosol] + Sulfate [cytosol]
   Genes: WP_036581213.1

36. Sulfur diffusion (St)
   Sulfur [extracellular space] <=> Sulfur [cytosol]
   Genes: none (spontaneous)

37. L threonine reversible transport via proton symport (THRt2r)
   H+ [extracellular space] + L-Threonine [extracellular space] <=> H+ [cytosol] + L-Threonine [cytosol]

38. Tetradecanoate transport via proton symport (TTDCAt2pp)
   H+ [periplasm] + Tetradecanoate (n-C14:0) [periplasm] => H+ [cytosol] + Tetradecanoate (n-C14:0) [cytosol]

39. Xylotriose ABC transport (XYL3abc)
   ATP [cytosol] + H2O [cytosol] + Xylotriose [extracellular space] => ADP [cytosol] + H+ [cytosol] + Phosphate [cytosol] + Xylotriose [cytosol]

40. Xylobiose ABC transport (XYLBabc)
   ATP [cytosol] + H2O [cytosol] + Xylobiose [extracellular space] => ADP [cytosol] + H+ [cytosol] + Phosphate [cytosol] + Xylobiose [cytosol]

41. D-xylose transport in via proton symport (XYLt2)
   H+ [extracellular space] + D-Xylose [extracellular space] => H+ [cytosol] + D-Xylose [cytosol]
   Genes: WP_036579412.1